Organism: Peptidiphaga gingivicola. Proteins placed by automatic annotation (unreviewed entries).

Sub-pathway: (R)-pantoate from 3-methyl-2-oxobutanoate
Step 1 of 2: 3-methyl-2-oxobutanoate hydroxymethyltransferase (EC 2.1.2.11). Genes: panB (A4H34_09030, A0A179B2H9)
  (6R)-5,10-methylene-5,6,7,8-tetrahydrofolate + 3-methyl-2-oxobutanoate + H2O = 2-dehydropantoate + (6S)-5,6,7,8-tetrahydrofolate [RHEA:11824]

Sub-pathway: beta-alanine from L-aspartate
Step 1 of 1: aspartate 1-decarboxylase (EC 4.1.1.11). Genes: panD (A4H34_00375, A0A179B2X7)
  L-aspartate + H(+) = beta-alanine + CO2 [RHEA:19497]

Sub-pathway: (R)-pantothenate from (R)-pantoate and beta-alanine
Step 1 of 1: pantoate--beta-alanine ligase (AMP-forming) (EC 6.3.2.1). Genes: panC (A4H34_00380, A0A179B5P7)
  (R)-pantoate + beta-alanine + ATP = (R)-pantothenate + AMP + diphosphate + H(+) [RHEA:10912]

Pathway: (R)-pantothenate biosynthesis (cofactor biosynthesis) in Peptidiphaga gingivicola.
